Reactions with no subsystem in Photobacterium phosphoreum (part 1 of 4)
Subsystem of Photobacterium_phosphoreum_S49_bc44__testmultiplegenomes.RAST.fbamodel (TheMEMOLab/SalmonMicrobialGenomeAtlas_SMGA), a genome-scale metabolic model of Photobacterium phosphoreum. It holds 324 reactions and 306 genes.

1. succinate dehyrdogenase
   FADH2 + Ubiquinone-8 → FAD + H+ + Ubiquinol-8  (cytosol_0)
   Genes: Photobacterium_phosphoreum_S49_bc44__testmultiplegenomes.RAST.CDS.894 or Photobacterium_phosphoreum_S49_bc44__testmultiplegenomes.RAST.CDS.893

2. lactate oxidation, EC 1.1.2.3
   L-Lactate + Ubiquinone-8 → Pyruvate + Ubiquinol-8  (cytosol_0)
   Genes: Photobacterium_phosphoreum_S49_bc44__testmultiplegenomes.RAST.CDS.198

3. UTP pyruvate 2 O phosphotransferase, EC 2.7.1.40
   Pyruvate + UTP → UDP + Phosphoenolpyruvate + H+  (cytosol_0)
   Genes: Photobacterium_phosphoreum_S49_bc44__testmultiplegenomes.RAST.CDS.1538 or Photobacterium_phosphoreum_S49_bc44__testmultiplegenomes.RAST.CDS.4173 or Photobacterium_phosphoreum_S49_bc44__testmultiplegenomes.RAST.CDS.704

4. CTP pyruvate 2 O phosphotransferase, EC 2.7.1.40
   Pyruvate + CTP → Phosphoenolpyruvate + H+ + CDP  (cytosol_0)
   Genes: Photobacterium_phosphoreum_S49_bc44__testmultiplegenomes.RAST.CDS.1538 or Photobacterium_phosphoreum_S49_bc44__testmultiplegenomes.RAST.CDS.704 or Photobacterium_phosphoreum_S49_bc44__testmultiplegenomes.RAST.CDS.4173

5. ribonucleoside-diphosphate reductase (CDP) (glutaredoxin)
   CDP + glutaredoxin (reduced) ⇌ H2O + dCDP + glutaredoxin (oxidized)  (cytosol_0)
   Genes: Photobacterium_phosphoreum_S49_bc44__testmultiplegenomes.RAST.CDS.690

6. ribonucleoside-diphosphate reductase (ADP) (glutaredoxin)
   ADP + glutaredoxin (reduced) ⇌ H2O + dADP + glutaredoxin (oxidized)  (cytosol_0)
   Genes: Photobacterium_phosphoreum_S49_bc44__testmultiplegenomes.RAST.CDS.690

7. guanylate kinase (GMP:dATP)
   H+ + dATP + GMP ⇌ GDP + dADP  (cytosol_0)
   Genes: Photobacterium_phosphoreum_S49_bc44__testmultiplegenomes.RAST.CDS.2070

8. ribonucleoside-diphosphate reductase (UDP) (glutaredoxin)
   UDP + glutaredoxin (reduced) ⇌ H2O + dUDP + glutaredoxin (oxidized)  (cytosol_0)
   Genes: Photobacterium_phosphoreum_S49_bc44__testmultiplegenomes.RAST.CDS.690

9. phosphoadenylyl-sulfate reductase (glutaredoxin), EC 1.8.4.8
   3-phosphoadenylylsulfate + glutaredoxin (reduced) ⇌ Adenosine 3-5-bisphosphate + H+ + Sulfite + glutaredoxin (oxidized)  (cytosol_0)
   Genes: Photobacterium_phosphoreum_S49_bc44__testmultiplegenomes.RAST.CDS.690

10. Adenosine 3 5 bisphosphate 3 phosphohydrolase, EC 3.1.3.7
   H2O + Adenosine 3-5-bisphosphate → Phosphate + AMP  (cytosol_0)
   Genes: Photobacterium_phosphoreum_S49_bc44__testmultiplegenomes.RAST.CDS.1751 or Photobacterium_phosphoreum_S49_bc44__testmultiplegenomes.RAST.CDS.1750 or Photobacterium_phosphoreum_S49_bc44__testmultiplegenomes.RAST.CDS.1599 or Photobacterium_phosphoreum_S49_bc44__testmultiplegenomes.RAST.CDS.1749

11. D glucose 6 phosphate aldose ketose isomerase, EC 5.3.1.9
   D-glucose-6-phosphate ⇌ D-fructose-6-phosphate  (cytosol_0)
   Genes: Photobacterium_phosphoreum_S49_bc44__testmultiplegenomes.RAST.CDS.1629 or Photobacterium_phosphoreum_S49_bc44__testmultiplegenomes.RAST.CDS.1630

12. D mannose 6 phosphate aldose ketose isomerase, EC 5.3.1.8
   D-mannose-6-phosphate ⇌ D-fructose-6-phosphate  (cytosol_0)
   Genes: Photobacterium_phosphoreum_S49_bc44__testmultiplegenomes.RAST.CDS.2760 or Photobacterium_phosphoreum_S49_bc44__testmultiplegenomes.RAST.CDS.2778

13. 3-Hydroxy-2-methylpropanoate:NAD+ oxidoreductase, EC 1.1.1.31
   NAD + 3-Hydroxyisobutyrate ⇌ NADH + H+ + 3-Oxo-2-methylpropanoate  (cytosol_0)
   Genes: Photobacterium_phosphoreum_S49_bc44__testmultiplegenomes.RAST.CDS.1934 or Photobacterium_phosphoreum_S49_bc44__testmultiplegenomes.RAST.CDS.1013 or Photobacterium_phosphoreum_S49_bc44__testmultiplegenomes.RAST.CDS.1012

14. Dihydrolipoamide:NAD+ oxidoreductase, EC 1.8.1.4
   NAD + Dihydrolipoamide ⇌ NADH + H+ + Lipoamide  (cytosol_0)
   Genes: Photobacterium_phosphoreum_S49_bc44__testmultiplegenomes.RAST.CDS.2357

15. Ferredoxin:NADP+ oxidoreductase, EC 1.18.1.2
   NADP + H+ + Reducedferredoxin → NADPH + Oxidizedferredoxin  (cytosol_0)
   Genes: Photobacterium_phosphoreum_S49_bc44__testmultiplegenomes.RAST.CDS.2124

16. hydrogen ferredoxin oxidoreductase, EC 1.12.7.2, 1.12.99.-
   2 H+ + 2 Reducedferredoxin ⇌ 2 Oxidizedferredoxin + H2  (cytosol_0)
   Genes: Photobacterium_phosphoreum_S49_bc44__testmultiplegenomes.RAST.CDS.1850 or Photobacterium_phosphoreum_S49_bc44__testmultiplegenomes.RAST.CDS.2237 or Photobacterium_phosphoreum_S49_bc44__testmultiplegenomes.RAST.CDS.1373 or Photobacterium_phosphoreum_S49_bc44__testmultiplegenomes.RAST.CDS.1374 or Photobacterium_phosphoreum_S49_bc44__testmultiplegenomes.RAST.CDS.3332

17. palmitoyl-lipoteichoic acid synthesis (n=24), linked, glucose substituted, EC 2.4.1.52
   24 UDP-glucose + Palmitoyllipoteichoic acid (n=24), linked, unsubstituted ⇌ 24 UDP + Palmitoyllipoteichoic acid (n=24), linked, glucose substituted  (cytosol_0)
   Genes: Photobacterium_phosphoreum_S49_bc44__testmultiplegenomes.RAST.CDS.2101 or Photobacterium_phosphoreum_S49_bc44__testmultiplegenomes.RAST.CDS.2100

18. FACOAL160(ISO), EC 6.2.1.3
   ATP + CoA + fa6 → PPi + AMP + fa6coa  (cytosol_0)
   Genes: Photobacterium_phosphoreum_S49_bc44__testmultiplegenomes.RAST.CDS.1542 or Photobacterium_phosphoreum_S49_bc44__testmultiplegenomes.RAST.CDS.3969 or Photobacterium_phosphoreum_S49_bc44__testmultiplegenomes.RAST.CDS.865 or Photobacterium_phosphoreum_S49_bc44__testmultiplegenomes.RAST.CDS.866

19. isohexadecanoyl-glycerol-3-phosphate O-acyltransferase, EC 2.3.1.15
   Glycerol-3-phosphate + fa6coa → CoA + 1-isohexadecanoyl-sn-glycerol 3-phosphate  (cytosol_0)
   Genes: Photobacterium_phosphoreum_S49_bc44__testmultiplegenomes.RAST.CDS.2038 or Photobacterium_phosphoreum_S49_bc44__testmultiplegenomes.RAST.CDS.2039

20. Acyl carrier protein acetyltransferase
   CoA + Myristoyl-ACP ⇌ Myristoyl-CoA + ACP  (cytosol_0)
   Genes: Photobacterium_phosphoreum_S49_bc44__testmultiplegenomes.RAST.CDS.3058

21. myristoyl CoA hydrolase, EC 3.1.2.2
   H2O + Myristoyl-CoA → CoA + H+ + Myristic acid  (cytosol_0)
   Genes: Photobacterium_phosphoreum_S49_bc44__testmultiplegenomes.RAST.CDS.995

22. Lysophospholipase L2 (2-acylglycerophosphoethanolamine, n-C14:0), EC 3.1.1.5
   H2O + 2-Acyl-sn-glycero-3-phosphoethanolamine tetradecanoyl ⇌ H+ + Glycerophosphoethanolamine + Myristic acid  (cytosol_0)
   Genes: Photobacterium_phosphoreum_S49_bc44__testmultiplegenomes.RAST.CDS.2008 or Photobacterium_phosphoreum_S49_bc44__testmultiplegenomes.RAST.CDS.3793

23. Lysophospholipase L1 (2-acylglycerophosphoethanolamine, n-C16:1) (periplasm), EC 3.1.1.5
   H2O + 1-Acyl-sn-glycero-3-phosphoethanolamine hexadec-9-enoyl ⇌ H+ + Glycerophosphoethanolamine + hexadecenoate  (cytosol_0)
   Genes: Photobacterium_phosphoreum_S49_bc44__testmultiplegenomes.RAST.CDS.2008 or Photobacterium_phosphoreum_S49_bc44__testmultiplegenomes.RAST.CDS.3793

24. Lysophospholipase L2 (2-acylglycerophosphoethanolamine, n-C12:0), EC 3.1.1.5
   H2O + 2-Acyl-sn-glycero-3-phosphoethanolamine dodecanoyl ⇌ H+ + Glycerophosphoethanolamine + ddca  (cytosol_0)
   Genes: Photobacterium_phosphoreum_S49_bc44__testmultiplegenomes.RAST.CDS.3793 or Photobacterium_phosphoreum_S49_bc44__testmultiplegenomes.RAST.CDS.2008

25. Lysophospholipase L2 (2-acylglycerophosphoethanolamine, n-C16:0), EC 3.1.1.5
   H2O + 2-Acyl-sn-glycero-3-phosphoethanolamine (n-C16:0) ⇌ H+ + Palmitate + Glycerophosphoethanolamine  (cytosol_0)
   Genes: Photobacterium_phosphoreum_S49_bc44__testmultiplegenomes.RAST.CDS.3793 or Photobacterium_phosphoreum_S49_bc44__testmultiplegenomes.RAST.CDS.2008

26. Lysophospholipase L1 (2-acylglycerophosphotidate, n-C16:0) (periplasm), EC 3.1.1.5
   H2O + 1-hexadecanoyl-sn-glycerol 3-phosphate ⇌ 2 H+ + Glycerol-3-phosphate + Palmitate  (cytosol_0)
   Genes: Photobacterium_phosphoreum_S49_bc44__testmultiplegenomes.RAST.CDS.2008 or Photobacterium_phosphoreum_S49_bc44__testmultiplegenomes.RAST.CDS.3793

27. glycerol-3-phosphate dehydrogenase (menaquinone-8), EC 1.1.99.5
   Glycerol-3-phosphate + Menaquinone 8 → Glycerone-phosphate + Menaquinol 8  (cytosol_0)
   Genes: Photobacterium_phosphoreum_S49_bc44__testmultiplegenomes.RAST.CDS.2034 or (Photobacterium_phosphoreum_S49_bc44__testmultiplegenomes.RAST.CDS.3178 and (Photobacterium_phosphoreum_S49_bc44__testmultiplegenomes.RAST.CDS.3179 or Photobacterium_phosphoreum_S49_bc44__testmultiplegenomes.RAST.CDS.3180))

28. Glycerone phosphate phosphohydrolase (alkaline optimum), EC 3.1.3.1, 3.1.3.2
   H2O + Glycerone-phosphate → Phosphate + Glycerone  (cytosol_0)
   Genes: Photobacterium_phosphoreum_S49_bc44__testmultiplegenomes.RAST.CDS.563

29. fumarate reductase, EC 1.3.99.1
   Fumarate + Menaquinol 8 ⇌ Succinate + Menaquinone 8  (cytosol_0)
   Genes: Photobacterium_phosphoreum_S49_bc44__testmultiplegenomes.RAST.CDS.893 and Photobacterium_phosphoreum_S49_bc44__testmultiplegenomes.RAST.CDS.894 and Photobacterium_phosphoreum_S49_bc44__testmultiplegenomes.RAST.CDS.1668 and Photobacterium_phosphoreum_S49_bc44__testmultiplegenomes.RAST.CDS.1667

30. fumarate reductase, EC 1.3.99.1
   Fumarate + 2-Demethylmenaquinol 8 ⇌ Succinate + 2-Demethylmenaquinone 8  (cytosol_0)
   Genes: Photobacterium_phosphoreum_S49_bc44__testmultiplegenomes.RAST.CDS.1667 and Photobacterium_phosphoreum_S49_bc44__testmultiplegenomes.RAST.CDS.1668 and Photobacterium_phosphoreum_S49_bc44__testmultiplegenomes.RAST.CDS.893 and Photobacterium_phosphoreum_S49_bc44__testmultiplegenomes.RAST.CDS.894

31. protoporphyrinogen oxidase (anaerobic), EC 1.3.3.4
   3 Fumarate + ProtoporphyrinogenIX ⇌ 3 Succinate + Protoporphyrin  (cytosol_0)
   Genes: Photobacterium_phosphoreum_S49_bc44__testmultiplegenomes.RAST.CDS.1937

32. O-Succinyl-L-homoserine succinate-lyase (adding cysteine), EC 2.5.1.48
   Succinate + H+ + Cystathionine ⇌ L-Cysteine + O-Succinyl-L-homoserine  (cytosol_0)
   Genes: Photobacterium_phosphoreum_S49_bc44__testmultiplegenomes.RAST.CDS.2142

33. Gly-Cys aminopeptidase, EC 3.4.11.2
   H2O + Gly-Cys ⇌ Glycine + L-Cysteine  (cytosol_0)
   Genes: Photobacterium_phosphoreum_S49_bc44__testmultiplegenomes.RAST.CDS.2582 or Photobacterium_phosphoreum_S49_bc44__testmultiplegenomes.RAST.CDS.232 or (Photobacterium_phosphoreum_S49_bc44__testmultiplegenomes.RAST.CDS.4148 or Photobacterium_phosphoreum_S49_bc44__testmultiplegenomes.RAST.CDS.1488) or (Photobacterium_phosphoreum_S49_bc44__testmultiplegenomes.RAST.CDS.1226 or Photobacterium_phosphoreum_S49_bc44__testmultiplegenomes.RAST.CDS.1229 or Photobacterium_phosphoreum_S49_bc44__testmultiplegenomes.RAST.CDS.1228 or Photobacterium_phosphoreum_S49_bc44__testmultiplegenomes.RAST.CDS.1227)

34. aminopeptidase, EC 3.4.13.18
   H2O + gly-asp-L ⇌ Glycine + L-Aspartate  (cytosol_0)
   Genes: Photobacterium_phosphoreum_S49_bc44__testmultiplegenomes.RAST.CDS.2582 or Photobacterium_phosphoreum_S49_bc44__testmultiplegenomes.RAST.CDS.232 or (Photobacterium_phosphoreum_S49_bc44__testmultiplegenomes.RAST.CDS.4148 or Photobacterium_phosphoreum_S49_bc44__testmultiplegenomes.RAST.CDS.1488) or (Photobacterium_phosphoreum_S49_bc44__testmultiplegenomes.RAST.CDS.1229 or Photobacterium_phosphoreum_S49_bc44__testmultiplegenomes.RAST.CDS.1228 or Photobacterium_phosphoreum_S49_bc44__testmultiplegenomes.RAST.CDS.1227 or Photobacterium_phosphoreum_S49_bc44__testmultiplegenomes.RAST.CDS.1226)

35. Gly-Phe aminopeptidase, EC 3.4.11.2
   H2O + Gly-Phe ⇌ Glycine + L-Phenylalanine  (cytosol_0)
   Genes: Photobacterium_phosphoreum_S49_bc44__testmultiplegenomes.RAST.CDS.2582 or Photobacterium_phosphoreum_S49_bc44__testmultiplegenomes.RAST.CDS.232 or (Photobacterium_phosphoreum_S49_bc44__testmultiplegenomes.RAST.CDS.1488 or Photobacterium_phosphoreum_S49_bc44__testmultiplegenomes.RAST.CDS.4148) or (Photobacterium_phosphoreum_S49_bc44__testmultiplegenomes.RAST.CDS.1226 or Photobacterium_phosphoreum_S49_bc44__testmultiplegenomes.RAST.CDS.1227 or Photobacterium_phosphoreum_S49_bc44__testmultiplegenomes.RAST.CDS.1228 or Photobacterium_phosphoreum_S49_bc44__testmultiplegenomes.RAST.CDS.1229)

36. aminopeptidase, EC 3.4.13.18
   H2O + L-alanylglycine ⇌ Glycine + L-Alanine  (cytosol_0)
   Genes: Photobacterium_phosphoreum_S49_bc44__testmultiplegenomes.RAST.CDS.2582 or Photobacterium_phosphoreum_S49_bc44__testmultiplegenomes.RAST.CDS.232 or (Photobacterium_phosphoreum_S49_bc44__testmultiplegenomes.RAST.CDS.1488 or Photobacterium_phosphoreum_S49_bc44__testmultiplegenomes.RAST.CDS.4148) or (Photobacterium_phosphoreum_S49_bc44__testmultiplegenomes.RAST.CDS.1226 or Photobacterium_phosphoreum_S49_bc44__testmultiplegenomes.RAST.CDS.1229 or Photobacterium_phosphoreum_S49_bc44__testmultiplegenomes.RAST.CDS.1228 or Photobacterium_phosphoreum_S49_bc44__testmultiplegenomes.RAST.CDS.1227)

37. Gly-Try aminopeptidase, EC 3.4.11.2
   H2O + Gly-Tyr ⇌ Glycine + L-Tyrosine  (cytosol_0)
   Genes: Photobacterium_phosphoreum_S49_bc44__testmultiplegenomes.RAST.CDS.2582 or Photobacterium_phosphoreum_S49_bc44__testmultiplegenomes.RAST.CDS.232 or (Photobacterium_phosphoreum_S49_bc44__testmultiplegenomes.RAST.CDS.1488 or Photobacterium_phosphoreum_S49_bc44__testmultiplegenomes.RAST.CDS.4148) or (Photobacterium_phosphoreum_S49_bc44__testmultiplegenomes.RAST.CDS.1228 or Photobacterium_phosphoreum_S49_bc44__testmultiplegenomes.RAST.CDS.1227 or Photobacterium_phosphoreum_S49_bc44__testmultiplegenomes.RAST.CDS.1229 or Photobacterium_phosphoreum_S49_bc44__testmultiplegenomes.RAST.CDS.1226)

38. aminopeptidase, EC 3.4.13.18
   H2O + Gly-Gln ⇌ Glycine + L-Glutamine  (cytosol_0)
   Genes: Photobacterium_phosphoreum_S49_bc44__testmultiplegenomes.RAST.CDS.2582 or Photobacterium_phosphoreum_S49_bc44__testmultiplegenomes.RAST.CDS.232 or (Photobacterium_phosphoreum_S49_bc44__testmultiplegenomes.RAST.CDS.1488 or Photobacterium_phosphoreum_S49_bc44__testmultiplegenomes.RAST.CDS.4148) or (Photobacterium_phosphoreum_S49_bc44__testmultiplegenomes.RAST.CDS.1228 or Photobacterium_phosphoreum_S49_bc44__testmultiplegenomes.RAST.CDS.1227 or Photobacterium_phosphoreum_S49_bc44__testmultiplegenomes.RAST.CDS.1229 or Photobacterium_phosphoreum_S49_bc44__testmultiplegenomes.RAST.CDS.1226)

39. methionyl aminopeptidase
   H2O + gly-glu-L ⇌ L-Glutamate + Glycine  (cytosol_0)
   Genes: Photobacterium_phosphoreum_S49_bc44__testmultiplegenomes.RAST.CDS.2582 or Photobacterium_phosphoreum_S49_bc44__testmultiplegenomes.RAST.CDS.232 or (Photobacterium_phosphoreum_S49_bc44__testmultiplegenomes.RAST.CDS.1488 or Photobacterium_phosphoreum_S49_bc44__testmultiplegenomes.RAST.CDS.4148) or (Photobacterium_phosphoreum_S49_bc44__testmultiplegenomes.RAST.CDS.1229 or Photobacterium_phosphoreum_S49_bc44__testmultiplegenomes.RAST.CDS.1228 or Photobacterium_phosphoreum_S49_bc44__testmultiplegenomes.RAST.CDS.1227 or Photobacterium_phosphoreum_S49_bc44__testmultiplegenomes.RAST.CDS.1226)

40. 10-Formyltetrahydrofolate:L-glutamate ligase (ADP-forming), EC 6.3.2.12, 6.3.2.17
   ATP + L-Glutamate + 10-Formyltetrahydrofolate → ADP + Phosphate + H+ + 10-Formyl-THF-L-glutamate  (cytosol_0)
   Genes: Photobacterium_phosphoreum_S49_bc44__testmultiplegenomes.RAST.CDS.2858 and Photobacterium_phosphoreum_S49_bc44__testmultiplegenomes.RAST.CDS.2858

41. methionyl aminopeptidase
   H2O + ala-L-glu-L ⇌ L-Glutamate + L-Alanine  (cytosol_0)
   Genes: Photobacterium_phosphoreum_S49_bc44__testmultiplegenomes.RAST.CDS.2582 or Photobacterium_phosphoreum_S49_bc44__testmultiplegenomes.RAST.CDS.232 or (Photobacterium_phosphoreum_S49_bc44__testmultiplegenomes.RAST.CDS.4148 or Photobacterium_phosphoreum_S49_bc44__testmultiplegenomes.RAST.CDS.1488) or (Photobacterium_phosphoreum_S49_bc44__testmultiplegenomes.RAST.CDS.1226 or Photobacterium_phosphoreum_S49_bc44__testmultiplegenomes.RAST.CDS.1227 or Photobacterium_phosphoreum_S49_bc44__testmultiplegenomes.RAST.CDS.1228 or Photobacterium_phosphoreum_S49_bc44__testmultiplegenomes.RAST.CDS.1229)

42. gamma glutamyltranspeptidase family protein, EC 2.3.2.2
   L-Glutamate + H+ + L-3-Cyanoalanine → H2O + CO2 + gamma-Glutamyl-3-aminopropiononitrile  (cytosol_0)
   Genes: Photobacterium_phosphoreum_S49_bc44__testmultiplegenomes.RAST.CDS.1794

43. GramNegativeBiomass auto biomass
   0.00280616 K+ + 0.00280616 S-Adenosyl-L-methionine + 0.0250106 Bactoprenyl diphosphate + 0.00280616 Heme + 0.00280616 Spermidine + 0.0761465 L-Cysteine + 0.200831 L-Aspartate + 0.0908319 UTP + 0.00280616 Cl- + 0.0192909 dATP + 0.00280616 Pyridoxal phosphate + 0.0311453 phosphatidylethanolamine dioctadecanoyl + 0.0841036 CTP + 0.211073 L-Threonine + 0.246697 L-Arginine + 0.00280616 Mn2+ + 0.200831 L-Asparagine + 0.0250106 Peptidoglycan polymer (n subunits) + 40.1102 ATP + 0.00280616 Zn2+ + 0.00280616 2-Demethylmenaquinone 8 + 0.0792636 L-Histidine + 0.127801 L-Methionine + 0.219088 L-Glutamine + 0.0311453 Stearoylcardiolipin (B. subtilis) + 0.00280616 fe3 + 0.00280616 Menaquinone 8 + 0.00280616 NADP + 0.154519 L-Phenylalanine + 0.00280616 TPP + 0.0472019 L-Tryptophan + 0.0250106 core oligosaccharide lipid A + 0.00280616 CoA + 0.179456 L-Serine + 0.352233 L-Valine + 0.00280616 Ca2+ + 0.184355 L-Proline + 0.00280616 FMN + 0.135407 GTP + 0.00280616 UDP-N-acetylglucosamine + 0.0311453 Phosphatidylglycerol dioctadecanoyl + 0.00280616 10-Formyltetrahydrofolate + 0.427934 L-Alanine + 0.00280616 Co2+ + 0.00280616 5-Methyltetrahydrofolate + RNA transcription + 0.00280616 BIOT + 0.00280616 Cu2+ + 0.00280616 GSH + 0.00280616 FAD + 0.375389 L-Leucine + 0.241799 L-Isoleucine + 0.00280616 Siroheme + 0.00280616 Fe2+ + 0.219088 L-Glutamate + 0.120677 L-Tyrosine + DNA replication + 0.00280616 NAD + 0.00280616 Riboflavin + 0.50987 Glycine + 0.00280616 Putrescine + 0.0192909 TTP + 0.0127538 dGTP + 0.00280616 Calomide + 0.00280616 Sulfate + 0.00280616 Mg + 0.285438 L-Lysine + 0.00280616 Tetrahydrofolate + 0.00280616 Ubiquinone-8 + 0.0127538 dCTP + 0.00280616 ACP + Protein biosynthesis + 35.5403 H2O → 0.00280616 Dimethylbenzimidazole + 40 H+ + 0.00280616 Cobinamide + 0.484608 PPi + 0.00280616 apo-ACP + 0.0250106 Peptidoglycan polymer (n-1 subunits) + 39.9972 Phosphate + 40 ADP + Biomass  (cytosol_0)

44. Peptidoglycan subunit synthesis
   Undecaprenyl-diphospho-N-acetylmuramoyl--N-acetylglucosamine-L-ala-D-glu-meso-2-6-diaminopimeloyl-D-ala-D-ala + Peptidoglycan polymer (n-1 subunits) ⇌ Bactoprenyl diphosphate + Peptidoglycan polymer (n subunits)  (cytosol_0)
   Genes: Photobacterium_phosphoreum_S49_bc44__testmultiplegenomes.RAST.CDS.2155 or Photobacterium_phosphoreum_S49_bc44__testmultiplegenomes.RAST.CDS.2389 or Photobacterium_phosphoreum_S49_bc44__testmultiplegenomes.RAST.CDS.3948

45. methionyl aminopeptidase
   H2O + ala-L-Thr-L ⇌ L-Alanine + L-Threonine  (cytosol_0)
   Genes: Photobacterium_phosphoreum_S49_bc44__testmultiplegenomes.RAST.CDS.2582 or Photobacterium_phosphoreum_S49_bc44__testmultiplegenomes.RAST.CDS.232 or (Photobacterium_phosphoreum_S49_bc44__testmultiplegenomes.RAST.CDS.1488 or Photobacterium_phosphoreum_S49_bc44__testmultiplegenomes.RAST.CDS.4148) or (Photobacterium_phosphoreum_S49_bc44__testmultiplegenomes.RAST.CDS.1227 or Photobacterium_phosphoreum_S49_bc44__testmultiplegenomes.RAST.CDS.1228 or Photobacterium_phosphoreum_S49_bc44__testmultiplegenomes.RAST.CDS.1229 or Photobacterium_phosphoreum_S49_bc44__testmultiplegenomes.RAST.CDS.1226)

46. aminopeptidase, EC 3.4.13.18
   H2O + Ala-Gln ⇌ L-Alanine + L-Glutamine  (cytosol_0)
   Genes: Photobacterium_phosphoreum_S49_bc44__testmultiplegenomes.RAST.CDS.2582 or Photobacterium_phosphoreum_S49_bc44__testmultiplegenomes.RAST.CDS.232 or (Photobacterium_phosphoreum_S49_bc44__testmultiplegenomes.RAST.CDS.1488 or Photobacterium_phosphoreum_S49_bc44__testmultiplegenomes.RAST.CDS.4148) or (Photobacterium_phosphoreum_S49_bc44__testmultiplegenomes.RAST.CDS.1229 or Photobacterium_phosphoreum_S49_bc44__testmultiplegenomes.RAST.CDS.1227 or Photobacterium_phosphoreum_S49_bc44__testmultiplegenomes.RAST.CDS.1228 or Photobacterium_phosphoreum_S49_bc44__testmultiplegenomes.RAST.CDS.1226)

47. aminopeptidase, EC 3.4.13.18
   H2O + ala-L-asp-L ⇌ L-Alanine + L-Aspartate  (cytosol_0)
   Genes: Photobacterium_phosphoreum_S49_bc44__testmultiplegenomes.RAST.CDS.2582 or Photobacterium_phosphoreum_S49_bc44__testmultiplegenomes.RAST.CDS.232 or (Photobacterium_phosphoreum_S49_bc44__testmultiplegenomes.RAST.CDS.1488 or Photobacterium_phosphoreum_S49_bc44__testmultiplegenomes.RAST.CDS.4148) or (Photobacterium_phosphoreum_S49_bc44__testmultiplegenomes.RAST.CDS.1228 or Photobacterium_phosphoreum_S49_bc44__testmultiplegenomes.RAST.CDS.1227 or Photobacterium_phosphoreum_S49_bc44__testmultiplegenomes.RAST.CDS.1229 or Photobacterium_phosphoreum_S49_bc44__testmultiplegenomes.RAST.CDS.1226)

48. aminopeptidase, EC 3.4.13.18
   H2O + Ala-His ⇌ L-Alanine + L-Histidine  (cytosol_0)
   Genes: Photobacterium_phosphoreum_S49_bc44__testmultiplegenomes.RAST.CDS.2582 or Photobacterium_phosphoreum_S49_bc44__testmultiplegenomes.RAST.CDS.232 or (Photobacterium_phosphoreum_S49_bc44__testmultiplegenomes.RAST.CDS.1488 or Photobacterium_phosphoreum_S49_bc44__testmultiplegenomes.RAST.CDS.4148) or (Photobacterium_phosphoreum_S49_bc44__testmultiplegenomes.RAST.CDS.1226 or Photobacterium_phosphoreum_S49_bc44__testmultiplegenomes.RAST.CDS.1228 or Photobacterium_phosphoreum_S49_bc44__testmultiplegenomes.RAST.CDS.1227 or Photobacterium_phosphoreum_S49_bc44__testmultiplegenomes.RAST.CDS.1229)

49. methionyl aminopeptidase
   H2O + H+ + met-L-ala-L ⇌ L-Alanine + L-Methionine  (cytosol_0)
   Genes: Photobacterium_phosphoreum_S49_bc44__testmultiplegenomes.RAST.CDS.2582 or Photobacterium_phosphoreum_S49_bc44__testmultiplegenomes.RAST.CDS.232 or (Photobacterium_phosphoreum_S49_bc44__testmultiplegenomes.RAST.CDS.4148 or Photobacterium_phosphoreum_S49_bc44__testmultiplegenomes.RAST.CDS.1488) or (Photobacterium_phosphoreum_S49_bc44__testmultiplegenomes.RAST.CDS.1229 or Photobacterium_phosphoreum_S49_bc44__testmultiplegenomes.RAST.CDS.1228 or Photobacterium_phosphoreum_S49_bc44__testmultiplegenomes.RAST.CDS.1227 or Photobacterium_phosphoreum_S49_bc44__testmultiplegenomes.RAST.CDS.1226)

50. L-methionine-S-oxide reductase, EC 1.8.4.5
   trdrd + L-Methionine Sulfoxide ⇌ H2O + L-Methionine + trdox  (cytosol_0)
   Genes: Photobacterium_phosphoreum_S49_bc44__testmultiplegenomes.RAST.CDS.4118 or Photobacterium_phosphoreum_S49_bc44__testmultiplegenomes.RAST.CDS.3102

51. L methionine thioredoxin disulfide S oxidoreductase L methionine R S oxide forming, EC 1.8.4.14
   H2O + L-Methionine + trdox ⇌ trdrd + L-Methionine (R)-S-oxide  (cytosol_0)
   Genes: Photobacterium_phosphoreum_S49_bc44__testmultiplegenomes.RAST.CDS.227

52. O3 acetyl L serine thiosulfate 2 amino 2 carboxyethyltransferase reducing L cysteine forming, EC 2.5.1.47, 2.5.1.49
   H2S2O3 + O-Acetyl-L-serine + trdrd → Acetate + H+ + Sulfite + L-Cysteine + trdox  (cytosol_0)
   Genes: Photobacterium_phosphoreum_S49_bc44__testmultiplegenomes.RAST.CDS.1122

53. peptide-methionine:thioredoxin-disulfide S-oxidoreductase, EC 1.8.4.12
   H2O + trdox + Peptide-L-methionine ⇌ trdrd + Peptide-L-methionine (R)-S-oxide  (cytosol_0)
   Genes: Photobacterium_phosphoreum_S49_bc44__testmultiplegenomes.RAST.CDS.2918

54. AMP sulfite thioredoxin disulfide oxidoreductaseadenosine 5 phosphosulfate forming, EC 1.8.4.10
   APS + trdrd → AMP + H+ + Sulfite + trdox  (cytosol_0)
   Genes: Photobacterium_phosphoreum_S49_bc44__testmultiplegenomes.RAST.CDS.1616

55. hydrogen peroxide reductase (thioredoxin), EC 1.11.1.-
   H2O2 + trdrd → 2 H2O + trdox  (cytosol_0)
   Genes: Photobacterium_phosphoreum_S49_bc44__testmultiplegenomes.RAST.CDS.2648

56. aminopeptidase, EC 3.4.13.18
   H2O + Gly-Met ⇌ Glycine + L-Methionine  (cytosol_0)
   Genes: Photobacterium_phosphoreum_S49_bc44__testmultiplegenomes.RAST.CDS.2582 or Photobacterium_phosphoreum_S49_bc44__testmultiplegenomes.RAST.CDS.232 or (Photobacterium_phosphoreum_S49_bc44__testmultiplegenomes.RAST.CDS.4148 or Photobacterium_phosphoreum_S49_bc44__testmultiplegenomes.RAST.CDS.1488) or (Photobacterium_phosphoreum_S49_bc44__testmultiplegenomes.RAST.CDS.1226 or Photobacterium_phosphoreum_S49_bc44__testmultiplegenomes.RAST.CDS.1229 or Photobacterium_phosphoreum_S49_bc44__testmultiplegenomes.RAST.CDS.1228 or Photobacterium_phosphoreum_S49_bc44__testmultiplegenomes.RAST.CDS.1227)

57. Gly-Leu aminopeptidase, EC 3.4.11.2
   H2O + Gly-Leu ⇌ Glycine + L-Leucine  (cytosol_0)
   Genes: Photobacterium_phosphoreum_S49_bc44__testmultiplegenomes.RAST.CDS.2582 or Photobacterium_phosphoreum_S49_bc44__testmultiplegenomes.RAST.CDS.232 or (Photobacterium_phosphoreum_S49_bc44__testmultiplegenomes.RAST.CDS.1488 or Photobacterium_phosphoreum_S49_bc44__testmultiplegenomes.RAST.CDS.4148) or (Photobacterium_phosphoreum_S49_bc44__testmultiplegenomes.RAST.CDS.1226 or Photobacterium_phosphoreum_S49_bc44__testmultiplegenomes.RAST.CDS.1227 or Photobacterium_phosphoreum_S49_bc44__testmultiplegenomes.RAST.CDS.1228 or Photobacterium_phosphoreum_S49_bc44__testmultiplegenomes.RAST.CDS.1229)

58. methionyl aminopeptidase
   H2O + gly-asn-L ⇌ Glycine + L-Asparagine  (cytosol_0)
   Genes: Photobacterium_phosphoreum_S49_bc44__testmultiplegenomes.RAST.CDS.2582 or Photobacterium_phosphoreum_S49_bc44__testmultiplegenomes.RAST.CDS.232 or (Photobacterium_phosphoreum_S49_bc44__testmultiplegenomes.RAST.CDS.1488 or Photobacterium_phosphoreum_S49_bc44__testmultiplegenomes.RAST.CDS.4148) or (Photobacterium_phosphoreum_S49_bc44__testmultiplegenomes.RAST.CDS.1226 or Photobacterium_phosphoreum_S49_bc44__testmultiplegenomes.RAST.CDS.1228 or Photobacterium_phosphoreum_S49_bc44__testmultiplegenomes.RAST.CDS.1227 or Photobacterium_phosphoreum_S49_bc44__testmultiplegenomes.RAST.CDS.1229)

59. quinone reductase, EC 1.6.5.2, 1.6.5.3
   NADH + H+ + 2-Demethylmenaquinone 8 → NAD + 2-Demethylmenaquinol 8  (cytosol_0)
   Genes: Photobacterium_phosphoreum_S49_bc44__testmultiplegenomes.RAST.CDS.1270 or Photobacterium_phosphoreum_S49_bc44__testmultiplegenomes.RAST.CDS.668 or Photobacterium_phosphoreum_S49_bc44__testmultiplegenomes.RAST.CDS.3227 or Photobacterium_phosphoreum_S49_bc44__testmultiplegenomes.RAST.CDS.3036 or Photobacterium_phosphoreum_S49_bc44__testmultiplegenomes.RAST.CDS.3035 or Photobacterium_phosphoreum_S49_bc44__testmultiplegenomes.RAST.CDS.669

60. Trimethylamine N-oxide reductase (demethylmenaquinol 8)
   H+ + (CH3)3NO + 2-Demethylmenaquinol 8 ⇌ H2O + (CH3)3N + 2-Demethylmenaquinone 8  (cytosol_0)
   Genes: Photobacterium_phosphoreum_S49_bc44__testmultiplegenomes.RAST.CDS.580 or Photobacterium_phosphoreum_S49_bc44__testmultiplegenomes.RAST.CDS.582 or Photobacterium_phosphoreum_S49_bc44__testmultiplegenomes.RAST.CDS.581

61. Trimethylamine N-oxide reductase (menaquinol 8)
   H+ + (CH3)3NO + Menaquinol 8 ⇌ H2O + (CH3)3N + Menaquinone 8  (cytosol_0)
   Genes: (Photobacterium_phosphoreum_S49_bc44__testmultiplegenomes.RAST.CDS.636 or Photobacterium_phosphoreum_S49_bc44__testmultiplegenomes.RAST.CDS.25 or Photobacterium_phosphoreum_S49_bc44__testmultiplegenomes.RAST.CDS.638 or Photobacterium_phosphoreum_S49_bc44__testmultiplegenomes.RAST.CDS.637 or Photobacterium_phosphoreum_S49_bc44__testmultiplegenomes.RAST.CDS.3212) or (Photobacterium_phosphoreum_S49_bc44__testmultiplegenomes.RAST.CDS.3213 or Photobacterium_phosphoreum_S49_bc44__testmultiplegenomes.RAST.CDS.3214 or Photobacterium_phosphoreum_S49_bc44__testmultiplegenomes.RAST.CDS.3215 or Photobacterium_phosphoreum_S49_bc44__testmultiplegenomes.RAST.CDS.3103 or Photobacterium_phosphoreum_S49_bc44__testmultiplegenomes.RAST.CDS.26 or Photobacterium_phosphoreum_S49_bc44__testmultiplegenomes.RAST.CDS.639)

62. NADH dehydrogenase (menaquinone-8 & 0 protons), EC 1.6.5.3
   NADH + H+ + Menaquinone 8 → NAD + Menaquinol 8  (cytosol_0)
   Genes: Photobacterium_phosphoreum_S49_bc44__testmultiplegenomes.RAST.CDS.1270 or Photobacterium_phosphoreum_S49_bc44__testmultiplegenomes.RAST.CDS.668 or Photobacterium_phosphoreum_S49_bc44__testmultiplegenomes.RAST.CDS.3035 or Photobacterium_phosphoreum_S49_bc44__testmultiplegenomes.RAST.CDS.669 or Photobacterium_phosphoreum_S49_bc44__testmultiplegenomes.RAST.CDS.3227 or Photobacterium_phosphoreum_S49_bc44__testmultiplegenomes.RAST.CDS.3036

63. Dimethyl sulfoxide reductase (Menaquinol 8)
   DMSO + Menaquinol 8 ⇌ H2O + Methyl sulfide + Menaquinone 8  (cytosol_0)
   Genes: Photobacterium_phosphoreum_S49_bc44__testmultiplegenomes.RAST.CDS.580 or Photobacterium_phosphoreum_S49_bc44__testmultiplegenomes.RAST.CDS.582 or Photobacterium_phosphoreum_S49_bc44__testmultiplegenomes.RAST.CDS.581

64. Dimethyl sulfoxide reductase (Demethylmenaquinol 8)
   DMSO + 2-Demethylmenaquinol 8 ⇌ H2O + Methyl sulfide + 2-Demethylmenaquinone 8  (cytosol_0)
   Genes: Photobacterium_phosphoreum_S49_bc44__testmultiplegenomes.RAST.CDS.580 or Photobacterium_phosphoreum_S49_bc44__testmultiplegenomes.RAST.CDS.582 or Photobacterium_phosphoreum_S49_bc44__testmultiplegenomes.RAST.CDS.581

65. L-Lactate dehydrogenase (menaquinone), EC 1.1.2.3
   L-Lactate + Menaquinone 8 → Pyruvate + Menaquinol 8  (cytosol_0)
   Genes: Photobacterium_phosphoreum_S49_bc44__testmultiplegenomes.RAST.CDS.198

66. dihydroorotic acid (menaquinone-8), EC 1.3.3.1
   S-Dihydroorotate + Menaquinone 8 → Orotate + Menaquinol 8  (cytosol_0)
   Genes: Photobacterium_phosphoreum_S49_bc44__testmultiplegenomes.RAST.CDS.236

67. isopentadecanoyl-CDPdiacylglycerol:sn-glycerol-3-phosphate 3-phosphatidyltransferase, EC 2.7.8.5
   Glycerol-3-phosphate + CDP-1,2-diisopentadecanoylglycerol ⇌ CMP + Diisopentadecanoylphosphatidylglycerophosphate  (cytosol_0)
   Genes: Photobacterium_phosphoreum_S49_bc44__testmultiplegenomes.RAST.CDS.3257

68. isopentadecanoyl-Phosphatidylglycerophosphate phosphohydrolase, EC 3.1.3.27
   H2O + Diisopentadecanoylphosphatidylglycerophosphate → Phosphate + H+ + Diisopentadecanoylphosphatidylglycerol  (cytosol_0)
   Genes: Photobacterium_phosphoreum_S49_bc44__testmultiplegenomes.RAST.CDS.1186 or Photobacterium_phosphoreum_S49_bc44__testmultiplegenomes.RAST.CDS.312

69. anteisopentadecanoyl-glycerol-3-phosphate O-acyltransferase, EC 2.3.1.15
   Glycerol-3-phosphate + fa4coa → CoA + 1-anteisopentadecanoyl-sn-glycerol 3-phosphate  (cytosol_0)
   Genes: Photobacterium_phosphoreum_S49_bc44__testmultiplegenomes.RAST.CDS.2038 or Photobacterium_phosphoreum_S49_bc44__testmultiplegenomes.RAST.CDS.2039

70. isoheptadecanoyl-glycerol-3-phosphate O-acyltransferase, EC 2.3.1.15
   Glycerol-3-phosphate + fa11coa → CoA + 1-isoheptadecanoyl-sn-glycerol 3-phosphate  (cytosol_0)
   Genes: Photobacterium_phosphoreum_S49_bc44__testmultiplegenomes.RAST.CDS.2038 or Photobacterium_phosphoreum_S49_bc44__testmultiplegenomes.RAST.CDS.2039

71. Lysophospholipase L2 (2-acylglycerophosphotidate, n-C12:0), EC 3.1.1.5
   H2O + 2-dodecanoyl-sn-glycerol 3-phosphate ⇌ 2 H+ + Glycerol-3-phosphate + ddca  (cytosol_0)
   Genes: Photobacterium_phosphoreum_S49_bc44__testmultiplegenomes.RAST.CDS.3793 or Photobacterium_phosphoreum_S49_bc44__testmultiplegenomes.RAST.CDS.2008

72. Lysophospholipase L1 (2-acylglycerophosphotidate, n-C12:0) (periplasm), EC 3.1.1.5
   H2O + 1-dodecanoyl-sn-glycerol 3-phosphate ⇌ H+ + Glycerol-3-phosphate + ddca  (cytosol_0)
   Genes: Photobacterium_phosphoreum_S49_bc44__testmultiplegenomes.RAST.CDS.2008 or Photobacterium_phosphoreum_S49_bc44__testmultiplegenomes.RAST.CDS.3793

73. Lysophospholipase L2 (2-acylglycerophosphotidate, n-C18:1), EC 3.1.1.5
   H2O + 2-octadec-11-enoyl-sn-glycerol 3-phosphate ⇌ 2 H+ + Glycerol-3-phosphate + octadecenoate  (cytosol_0)
   Genes: Photobacterium_phosphoreum_S49_bc44__testmultiplegenomes.RAST.CDS.3793 or Photobacterium_phosphoreum_S49_bc44__testmultiplegenomes.RAST.CDS.2008